A KEGG organism pathway
Organism: Mycoplasmopsis citelli (Prokaryotes > Bacteria > Mycoplasmatota > Mycoplasmopsis)
Genes are placed on KEGG's reference pathway by orthology. The organism may not use every step.
Only part of this genome's gene assignments is listed here.

[Reactions]
  Glycine => L-Serine. 5,10-Methylenetetrahydrofolate + Glycine + H2O <=> Tetrahydrofolate + L-Serine (R00945, EC 2.1.2.1). Catalysed by glycine hydroxymethyltransferase: MCYN0465 (NCTC10181_00749).
  Glycine => Ammonia. Glycine + Tetrahydrofolate + NAD+ <=> 5,10-Methylenetetrahydrofolate + Ammonia + CO2 + NADH + H+ (R01221, EC 1.4.1.27). Catalysed by dihydrolipoyl dehydrogenase: pdhC_1 (NCTC10181_00158).

This pathway is Glyoxylate and dicarboxylate metabolism - Mycoplasmopsis citelli.
KEGG pathway mcit00630
Class: Metabolism > Carbohydrate metabolism
